Fatty acids biosynthesis in Kosakonia sacchari SP1

Genome GCF_000300455.3 (Gammaproteobacteria); 15 of 15 orthologous groups present.

- AccA, Acetyl-CoA carboxylase alpha subunit (COG0825; EC 6.4.1.2): C813_RS41665 (WP_017458011.1, 319 aa)
- AccB, Biotin carboxyl carrier protein (COG0511): C813_RS25260 (WP_017457284.1, 156 aa)
- AccC, Biotin carboxylase (COG0439; EC 6.3.4.14): C813_RS25255 (WP_017457283.1, 449 aa), C813_RS31955 (WP_017458350.1, 390 aa)
- AccD, Acetyl-CoA carboxylase beta subunit (COG0777; EC 6.4.1.2): C813_RS24825 (WP_017459882.1, 278 aa), C813_RS30195 (WP_017458626.1, 304 aa)
- FabD, Malonyl CoA-acyl carrier protein transacylase (COG0331; EC 2.3.1.39): C813_RS24845 (WP_017459886.1, 300 aa), C813_RS36650 (WP_017456422.1, 309 aa), C813_RS37475 (WP_017456256.1, 310 aa)
- FabH, 3-oxoacyl-[acyl-carrier-protein] synthase III (COG0332; EC 2.3.1.41;EC 2.3.1.180): C813_RS36655 (WP_017456421.1, 317 aa)
- FabG, 3-oxoacyl-[acyl-carrier-protein] reductase (COG1028; EC 1.1.1.100): C813_RS24030 (WP_017458273.1, 252 aa), C813_RS24215 (WP_017459604.1, 264 aa), C813_RS26280 (WP_170829938.1, 291 aa), C813_RS26460 (WP_017457519.1, 256 aa), C813_RS26910 (WP_017457611.1, 247 aa), C813_RS27155 (WP_017457661.1, 253 aa), C813_RS27655 (WP_017460051.1, 247 aa), C813_RS28055 (WP_017459291.1, 297 aa), C813_RS28120 (WP_017459304.1, 259 aa), C813_RS30840 (WP_017459800.1, 257 aa), C813_RS31730 (WP_017458393.1, 259 aa), C813_RS33685 (WP_017457186.1, 251 aa), C813_RS35190 (WP_017456703.1, 225 aa), C813_RS35490 (WP_238593027.1, 247 aa), C813_RS36070 (WP_017456542.1, 253 aa), C813_RS36645 (WP_017456423.1, 244 aa), C813_RS37075 (WP_017456338.1, 248 aa), C813_RS37190 (WP_017456315.1, 248 aa), C813_RS37195 (WP_025263659.1, 238 aa), C813_RS37205 (WP_017456312.1, 243 aa), C813_RS37535 (WP_017456244.1, 251 aa), C813_RS39755 (WP_017455813.1, 247 aa), C813_RS39775 (WP_017455809.1, 251 aa), C813_RS40070 (WP_017455748.1, 249 aa), C813_RS41360 (WP_025263717.1, 261 aa)
- FabA, 3-hydroxymyristoyl/3-hydroxydecanoyl-[acyl carrier protein] dehydratase (COG0764; EC 4.2.1.59): C813_RS37530 (WP_025263668.1, 188 aa), C813_RS37640 (WP_017456223.1, 172 aa), C813_RS41690 (WP_017458006.1, 151 aa)
- FabI, Enoyl-[acyl-carrier-protein] reductase (COG0623; EC 1.3.1.9): C813_RS33775 (WP_017457202.1, 262 aa)
- FabB, 3-oxoacyl-[acyl-carrier-protein] synthase (COG0304; EC 2.3.1.41): C813_RS30155 (WP_017458634.1, 404 aa), C813_RS36635 (WP_017456424.1, 413 aa), C813_RS37510 (WP_017456249.1, 403 aa), C813_RS37515 (WP_025263667.1, 852 aa), C813_RS41560 (WP_025263722.1, 424 aa)
- PaaJ, Acetyl-CoA acetyltransferase (COG0183; EC 2.3.1.9): C813_RS27135 (WP_017457657.1, 393 aa), C813_RS30100 (WP_017458645.1, 435 aa), C813_RS35485 (WP_017456648.1, 395 aa), C813_RS44955 (WP_017459765.1, 387 aa)
- FadB, 3-hydroxyacyl-CoA dehydrogenase (COG1250; EC 1.1.1.35): C813_RS30105 (WP_017458644.1, 715 aa), C813_RS44950 (WP_017459766.1, 729 aa)
- CaiD, Enoyl-CoA hydratase/carnithine racemase (COG1024; EC 4.2.1.17;EC 4.2.1.149): C813_RS30105 (WP_017458644.1, 715 aa), C813_RS33755 (WP_017457198.1, 288 aa), C813_RS40130 (WP_017455735.1, 261 aa), C813_RS44950 (WP_017459766.1, 729 aa)
- CaiA, Acyl-CoA dehydrogenase (COG1960; EC 1.3.99.-): C813_RS41260 (WP_017458773.1, 815 aa), C813_RS43600 (WP_017459155.1, 539 aa)
- AcpP, Acyl carrier protein (COG0236): C813_RS36250 (WP_017456505.1, 73 aa), C813_RS36640 (WP_000103754.1, 78 aa), C813_RS37525 (WP_017456246.1, 93 aa)
